A KEGG organism pathway
Organism: Quercus suber (cork oak) (Eukaryotes > Plants > Eudicots > Beech family)
Projected from a reference pathway through KEGG orthologs, so not all of it need apply to this organism.

Reaction sequence 1:
1. Phosphoenolpyruvate => Oxaloacetate. Orthophosphate + Oxaloacetate <=> H2O + Phosphoenolpyruvate + CO2 (R00345, EC 4.1.1.31). Catalysed by phosphoenolpyruvate carboxylase: 112001951, 112006698, 112032494.
2. Oxaloacetate <=> (S)-Malate. (S)-Malate + NADP+ <=> Oxaloacetate + NADPH + H+ (R00343, EC 1.1.1.82). Catalysed by malate dehydrogenase (NADP+): 111992093.
3. (S)-Malate <=> Pyruvate + CO2. (S)-Malate + NADP+ <=> Pyruvate + CO2 + NADPH + H+ (R00216, EC 1.1.1.40). Catalysed by malate dehydrogenase (oxaloacetate-decarboxylating)(NADP+): 112011734, 112003236, 112003426, 112033289.
4. Pyruvate <=> Phosphoenolpyruvate. ATP + Pyruvate + Orthophosphate <=> AMP + Phosphoenolpyruvate + Diphosphate (R00206, EC 2.7.9.1). Catalysed by pyruvate, orthophosphate dikinase: 112009956, 112019765.

Reaction sequence 2:
1. Pyruvate + Thiamin diphosphate => 2-(alpha-Hydroxyethyl)thiamine diphosphate. Pyruvate + Thiamin diphosphate <=> 2-(alpha-Hydroxyethyl)thiamine diphosphate + CO2 (R00014, EC 1.2.4.1). Catalysed by pyruvate dehydrogenase E1 component subunit alpha: 112008527, 112008575; pyruvate dehydrogenase E1 component subunit beta: 112017393, 111983265, 111991035, 112001786, 112031137.
2. 2-(alpha-Hydroxyethyl)thiamine diphosphate + Enzyme N6-(lipoyl)lysine <=> [Dihydrolipoyllysine-residue acetyltransferase] S-acetyldihydrolipoyllysine + Thiamin diphosphate (R03270, EC 1.2.4.1). Catalysed by pyruvate dehydrogenase E1 component subunit alpha: 112008527, 112008575; pyruvate dehydrogenase E1 component subunit beta: 112017393, 111983265, 111991035, 112001786, 112031137.
3. [Dihydrolipoyllysine-residue acetyltransferase] S-acetyldihydrolipoyllysine <=> Acetyl-CoA + Enzyme N6-(dihydrolipoyl)lysine. Acetyl-CoA + Enzyme N6-(dihydrolipoyl)lysine <=> CoA + [Dihydrolipoyllysine-residue acetyltransferase] S-acetyldihydrolipoyllysine (R02569, EC 2.3.1.12). Catalysed by pyruvate dehydrogenase E2 component (dihydrolipoyllysine-residue acetyltransferase): 111992682, 112004910, 112026449, 112030134.
Alternative to steps 1-3: Pyruvate => Acetyl-CoA. Pyruvate + CoA + NAD+ <=> Acetyl-CoA + CO2 + NADH + H+ (R00209, EC 1.2.1.104). Catalysed by pyruvate dehydrogenase E1 component subunit alpha: 112008527, 112008575; pyruvate dehydrogenase E1 component subunit beta: 112017393, 111983265, 111991035, 112001786, 112031137; dihydrolipoyl dehydrogenase: 112007313, 112022356, 112024387; pyruvate dehydrogenase E2 component (dihydrolipoyllysine-residue acetyltransferase): 111992682, 112004910, 112026449, 112030134.
4. Enzyme N6-(dihydrolipoyl)lysine <=> Enzyme N6-(lipoyl)lysine. Enzyme N6-(dihydrolipoyl)lysine + NAD+ <=> Enzyme N6-(lipoyl)lysine + NADH + H+ (R07618, EC 1.8.1.4). Catalysed by dihydrolipoyl dehydrogenase: 112007313, 112022356, 112024387.

Further reactions:
Oxaloacetate <=> (S)-Malate. (S)-Malate + NAD+ <=> Oxaloacetate + NADH + H+ (R00342, EC 1.1.1.37). Catalysed by malate dehydrogenase: 111995761, 112005668, 112039751, 112018526, 112018528, 111991581; malate dehydrogenase: 111992185, 112022309, 111998695, 112016385.
Phosphoenolpyruvate => Pyruvate. ATP + Pyruvate <=> ADP + Phosphoenolpyruvate (R00200, EC 2.7.1.40). Catalysed by pyruvate kinase: 112005464, 112039681, 112015364, 111998943, 112021151, 111988692, 111987387, 112032029, 112024903, 112004049, 112025403.
Acetyl phosphate => Acetate. Acetyl phosphate + H2O <=> Acetate + Orthophosphate (R00317, EC 3.6.1.7). Catalysed by acylphosphatase: 112040737, 111990264.
Acetate <=> Acetyl adenylate. ATP + Acetate <=> Diphosphate + Acetyl adenylate (R00316, EC 6.2.1.1). Catalysed by acetyl-CoA synthetase: 112027345; acetate/butyrate---CoA ligase: 112007287.
Acetyl adenylate <=> Acetyl-CoA. Acetyl adenylate + CoA <=> AMP + Acetyl-CoA (R00236, EC 6.2.1.1). Catalysed by acetyl-CoA synthetase: 112027345; acetate/butyrate---CoA ligase: 112007287.
Acetyl-CoA => Acetoacetyl-CoA. 2 Acetyl-CoA <=> CoA + Acetoacetyl-CoA (R00238, EC 2.3.1.9). Catalysed by acetyl-CoA C-acetyltransferase: 112015380, 111992289.
Acetyl-CoA => (S)-Malate. (S)-Malate + CoA <=> Acetyl-CoA + H2O + Glyoxylate (R00472, EC 2.3.3.9). Catalysed by malate synthase: 112013364.
(S)-Malate <=> Pyruvate. (S)-Malate + NAD+ <=> Pyruvate + CO2 + NADH + H+ (R00214, EC 1.1.1.39). Catalysed by malate dehydrogenase (decarboxylating): 112009249, 111987655.
Acetyl-CoA => Malonyl-CoA. ATP + Acetyl-CoA + HCO3- <=> ADP + Orthophosphate + Malonyl-CoA (R00742, EC 6.4.1.2). Catalysed by acetyl-CoA carboxylase, biotin carboxylase subunit: 111999976, 111996125, 112008823; acetyl-CoA carboxylase carboxyl transferase subunit alpha: 112018480, 112015021, 111994800; acetyl-CoA carboxylase biotin carboxyl carrier protein: 112027359, 112034120; acetyl-CoA carboxylase / biotin carboxylase 1: 111990252, 112038061.
Acetyl-CoA => alpha-Isopropylmalate. alpha-Isopropylmalate + CoA <=> Acetyl-CoA + 3-Methyl-2-oxobutanoic acid + H2O (R01213, EC 2.3.3.13). Catalysed by 2-isopropylmalate synthase: 112006907.
(R)-Lactate => Pyruvate. (R)-Lactate + 2 Ferricytochrome c <=> Pyruvate + 2 Ferrocytochrome c + 2 H+ (R00197, EC 1.1.2.4). Catalysed by D-lactate dehydrogenase (cytochrome): 111991091, 111991101.
Oxaloacetate <=> Phosphoenolpyruvate. ATP + Oxaloacetate <=> ADP + Phosphoenolpyruvate + CO2 (R00341, EC 4.1.1.49). Catalysed by phosphoenolpyruvate carboxykinase (ATP): 111997603, 112032535.
Phosphoenolpyruvate => Pyruvate. Nucleoside triphosphate + Pyruvate <=> NDP + Phosphoenolpyruvate (R02320, EC 2.7.1.40). Catalysed by pyruvate kinase: 112005464, 112039681, 112015364, 111998943, 112021151, 111988692, 111987387, 112032029, 112024903, 112004049, 112025403.
(S)-Malate <=> Fumarate. (S)-Malate <=> Fumarate + H2O (R01082, EC 4.2.1.2). Catalysed by fumarate hydratase, class II: 111984861.
(S)-Lactate <=> Pyruvate. (S)-Lactate + NAD+ <=> Pyruvate + NADH + H+ (R00703, EC 1.1.1.27). Catalysed by L-lactate dehydrogenase: 111988136, 111988137, 111988144.
Ethanol <=> Acetaldehyde. Ethanol + NADP+ <=> Acetaldehyde + NADPH + H+ (R00746, EC 1.1.1.2). Catalysed by alcohol dehydrogenase (NADP+): 111991525, 112024098, 112024105, 112024111, 112024114, 112024148, 112035300.
Acetaldehyde <=> Acetate. Acetaldehyde + NAD+ + H2O <=> Acetate + NADH + H+ (R00710, EC 1.2.1.3). Catalysed by aldehyde dehydrogenase (NAD+): 112001970, 112020173, 112010329, 112010330, 112010331, 112010332, 111992689, 112015198, 112015204, 112015217, 112029378, 112019927, 112035691, 112039267; aldehyde dehydrogenase family 7 member A1: 111996661.
Ethanol <=> Acetaldehyde. Ethanol + NAD+ <=> Acetaldehyde + NADH + H+ (R00754, EC 1.1.1.1). Catalysed by alcohol dehydrogenase: 111985452, 111985453, 112005657; S-(hydroxymethyl)glutathione dehydrogenase / alcohol dehydrogenase: 112018306, 112023922, 112023924, 112016171, 111990884, 112012622, 111988342; alcohol dehydrogenase class-P: 112025054, 112034378, 112034402, 112031573, 112009944, 111994454, 111997180, 111997183, 111989518, 111989520, 111989521, 112008972.
(R)-S-Lactoylglutathione => (R)-Lactate. (R)-S-Lactoylglutathione + H2O <=> Glutathione + (R)-Lactate (R01736, EC 3.1.2.6). Catalysed by hydroxyacylglutathione hydrolase: 112005105, 112016812, 112029412.
Methylglyoxal => (R)-Lactate. (R)-Lactate <=> Methylglyoxal + H2O (R09796, EC 4.2.1.130). Catalysed by D-lactate dehydratase: 112040100.
(R)-S-Lactoylglutathione <=> Methylglyoxal. (R)-S-Lactoylglutathione <=> Glutathione + Methylglyoxal (R02530, EC 4.4.1.5). Catalysed by lactoylglutathione lyase: 112014191, 112034927, 112025525, 112023415, 112039013.

The pathway described above: Pyruvate metabolism - Quercus suber (cork oak)
KEGG pathway qsu00620
Class: Metabolism > Carbohydrate metabolism

Modules complete in this genome:
C4-dicarboxylic acid cycle, NADP - malic enzyme type (M00172)
CAM (Crassulacean acid metabolism), dark (M00168)
Pyruvate oxidation, pyruvate => acetyl-CoA (M00307)
CAM (Crassulacean acid metabolism), light (M00169)
